Pathway: Peroxisome - Aeromicrobium chenweiae
KEGG pathway aez04146
Organism: Aeromicrobium chenweiae (Prokaryotes > Bacteria > Actinomycetota > Aeromicrobium)
The steps and any description are KEGG's general ones. This genome's genes are matched to them by orthology.
Class: Cellular Processes > Transport and catabolism

Genes
- C3E78_02900: hypothetical protein [K01796; EC 5.1.99.4]
- C3E78_17695: carnitine dehydratase [K01796; EC 5.1.99.4]
- C3E78_16365: acyl-CoA oxidase [K00232; EC 1.3.3.6]
- C3E78_01775: long-chain-fatty-acid--CoA ligase [K01897; EC 6.2.1.3]
- C3E78_05860: long-chain fatty acid--CoA ligase [K01897; EC 6.2.1.3]
- C3E78_07025: long-chain fatty acid--CoA ligase [K01897; EC 6.2.1.3]
- C3E78_07460: AMP-dependent synthetase [K01897; EC 6.2.1.3]
- C3E78_15785: AMP-dependent synthetase [K01897; EC 6.2.1.3]
- C3E78_13570: NAD(+) diphosphatase [K03426; EC 3.6.1.22]
- C3E78_14280: NADP-dependent isocitrate dehydrogenase [K00031; EC 1.1.1.42]
- C3E78_00285: hydroxymethylglutaryl-CoA lyase [K01640; EC 4.1.3.4]
- C3E78_15200: catalase HPII [K03781; EC 1.11.1.6]
- C3E78_09700: superoxide dismutase [K04564; EC 1.15.1.1]
